One subsystem of Path2Models BMID000000140652, a genome-scale metabolic model of Dickeya zeae (strain Ech1591): 2 reactions and 7 genes.
The model assigns no subsystems; reactions are grouped by the KEGG pathway of their KEGG reaction, so a group may be only a fragment of its pathway. Arrows are two-way because the pipeline did not curate directions.

1. acetaldehyde:NAD+ oxidoreductase (CoA-acetylating), EC 1.2.1.10
   H(+) + NADH(2-) + acetyl-CoA(4-) ⇌ CoA + acetaldehyde + NAD(+)  (intracellular)
   Genes: DD1591_RS04820 or adhE or MetaCyc_GJ85_990_MONOMER or MetaCyc_GJ85_1396_MONOMER or MetaCyc_GJ85_3575_MONOMER

2. R03966, EC 5.3.2.-, 5.3.2.6
   (3E)-2-oxohex-3-enedioate ⇌ (3E)-2-oxohex-3-enedioate  (intracellular)
   Genes: pptA or DD1591_RS20245

Genes: pptA, DD1591_RS20245, DD1591_RS04820, adhE, MetaCyc_GJ85_990_MONOMER, MetaCyc_GJ85_1396_MONOMER, MetaCyc_GJ85_3575_MONOMER

Subsystem: Dioxin degradation